Organism: Oryza sativa ssp. japonica
Source: MapMan bin assignment (PLAZA 5.0)

Genes assigned to this bin (3):
- LOC4336102 (indole-3-glycerol phosphate synthase, chloroplastic)
- LOC4345257 (indole-3-glycerol phosphate synthase, chloroplastic)
- LOC4346529 (uncharacterized LOC4346529)

MapMan bin: Amino acid metabolism > biosynthesis > shikimate family > tryptophan > indole-3-glycerol phosphate synthase
Identifier: 4.1.5.3.4
Parent bin: Amino acid metabolism > biosynthesis > shikimate family > tryptophan
